phosphopantothenate biosynthesis I

Organism: Cucumis melo
Source: MuskmelonCyc enzyme list, placed on PMN pathways by enzyme name (computationally predicted pathway/genome database)

Reactions in order:
1. a 5,10-methylenetetrahydrofolate + 3-methyl-2-oxobutanoate + H2O => 2-dehydropantoate + a tetrahydrofolate (EC 2.1.2.11; 3-CH3-2-OXOBUTANOATE-OH-CH3-XFER-RXN)
   enzyme: 3-methyl-2-oxobutanoate hydroxymethyltransferase, encoded by MELO3C014805.2, MELO3C012767.2
2. 2-dehydropantoate + NADPH + H+ => (R)-pantoate + NADP+ (EC 1.1.1.169; 2-DEHYDROPANTOATE-REDUCT-RXN)
   no enzyme is linked to this step in the database
3. β-alanine + (R)-pantoate + ATP => H+ + (R)-pantothenate + diphosphate + AMP (EC 6.3.2.1; PANTOATE-BETA-ALANINE-LIG-RXN)
   enzyme: pantothenate synthetase, encoded by MELO3C026704.2, MELO3C014350.2
4. (R)-pantothenate + ATP => H+ + (R)-4'-phosphopantothenate + ADP (EC 2.7.1.33; PANTOTHENATE-KIN-RXN)
   enzyme: pantothenate kinase, encoded by MELO3C011992.2, MELO3C002267.2

Genes (6): MELO3C014805.2, MELO3C012767.2, MELO3C026704.2, MELO3C014350.2, MELO3C011992.2, MELO3C002267.2

Identifier: PANTO-PWY
Synonyms: vitamin B5 biosynthesis
Pathway class: Phosphopantothenate Biosynthesis
Linked pathways: β-alanine -> β Alanine Biosynthesis; (R)-4'-phosphopantothenate -> coenzyme A biosynthesis I (prokaryotic); L-valine -> L-valine biosynthesis; (R)-4'-phosphopantothenate -> coenzyme A biosynthesis I (prokaryotic); 3-methyl-2-oxobutanoate -> L-valine biosynthesis
Evidence in the reference record: experimental

Summary (from the reference record of this pathway):
Pantothenate (vitamin B5) is the universal precursor for the synthesis of the 4'-phosphopantetheine moiety of coenzyme A and acyl carrier protein. Only plants and microorganisms can synthesize pantothenate de novo. In contrast to the bacterial biosynthesis of pantothenate (phosphopantothenate biosynthesis I), plant pathways for pantothenate formation are incomplete. Feeding studies in Pisum sativum leaf discs support the existence of a similar biosynthesis pathway of pantothenate via pantoate: when fed with [14C]valine, the radiolabel was incorporated into α-oxoisovalerate, oxopantoate and pantoate. A number of enzymes involved in pantothenate biosynthesis have recently been studied in Arabidopsis through complementation experiments using E.coli pantothenate biosynthetic mutants [PMID 14675432]. The origin of plant β-alanine is uncertain but appears to be different from that of bacteria which synthesize it from L-aspartate. Instead plants seem to produce β-alanine from a variety of other sources, like polyamines, uracil and propionate (see β-alanine biosynthesis II).
